5-phospho-alpha-D-ribose 1-diphosphate biosynthesis in Paraglaciecola arctica BSs20135

Class: Metabolic intermediate biosynthesis. Proteins placed by automatic annotation (unreviewed entries).

Sub-pathway: 5-phospho-alpha-D-ribose 1-diphosphate from D-ribose 5-phosphate (route I)
Step 1 of 1: ribose-phosphate diphosphokinase (EC 2.7.6.1). Genes: prs (GARC_4718, K6YCH1)
  D-ribose 5-phosphate + ATP = 5-phospho-alpha-D-ribose 1-diphosphate + AMP + H(+) [RHEA:15609]
